A KEGG organism pathway
Organism: Candidatus Planktophila sulfonica (Prokaryotes > Bacteria > Actinomycetota > Planktophila)
Genes are placed on KEGG's reference pathway by orthology. The organism may not use every step.

Reaction sequence 1
1. L-Glutamate => L-Glutamyl 5-phosphate. ATP + L-Glutamate <=> ADP + L-Glutamyl 5-phosphate (R00239, EC 2.7.2.11). Catalysed by glutamate 5-kinase: A1sIA56_04610.
2. L-Glutamyl 5-phosphate => L-Glutamate 5-semialdehyde. L-Glutamate 5-semialdehyde + Orthophosphate + NADP+ <=> L-Glutamyl 5-phosphate + NADPH + H+ (R03313, EC 1.2.1.41). Catalysed by glutamate-5-semialdehyde dehydrogenase: A1sIA56_04600.
3. L-Glutamate 5-semialdehyde <=> (S)-1-Pyrroline-5-carboxylate. L-Glutamate 5-semialdehyde <=> (S)-1-Pyrroline-5-carboxylate + H2O (R03314). Non-enzymatic.
4. (S)-1-Pyrroline-5-carboxylate <=> L-Proline. L-Proline + NADP+ <=> (S)-1-Pyrroline-5-carboxylate + NADPH + H+ (R01251, EC 1.5.1.2). Catalysed by pyrroline-5-carboxylate reductase: A1sIA56_06030.

Reaction sequence 2
1. L-Proline => (S)-1-Pyrroline-5-carboxylate. L-Proline + Quinone <=> (S)-1-Pyrroline-5-carboxylate + Hydroquinone (R01253, EC 1.5.5.2). Catalysed by RHH-type transcriptional regulator, proline utilization regulon repressor / proline dehydrogenase / delta 1-pyrroline-5-carboxylate dehydrogenase: A1sIA56_06600.
2. (S)-1-Pyrroline-5-carboxylate <=> L-Glutamate 5-semialdehyde. L-Glutamate 5-semialdehyde <=> (S)-1-Pyrroline-5-carboxylate + H2O (R03314). Non-enzymatic.
3. L-Glutamate 5-semialdehyde => L-Glutamate. L-Glutamate 5-semialdehyde + NADP+ + H2O <=> L-Glutamate + NADPH + H+ (R13148, EC 1.2.1.88). Catalysed by RHH-type transcriptional regulator, proline utilization regulon repressor / proline dehydrogenase / delta 1-pyrroline-5-carboxylate dehydrogenase: A1sIA56_06600.

Reaction sequence 3 (genes listed for only part of it)
1. L-Arginine => Agmatine. L-Arginine <=> Agmatine + CO2 (R00566, EC 4.1.1.19). Catalysed by arginine decarboxylase: A1sIA56_01545.
2. Agmatine => Putrescine. Agmatine + H2O <=> Putrescine + Urea (R01157, EC 3.5.3.11). Catalysed by agmatinase: A1sIA56_02075.
3. New starting compound: S-Adenosyl-L-methionine => S-Adenosylmethioninamine. Reaction R00178. No gene is listed for this step.
4. S-Adenosylmethioninamine + Putrescine => Spermidine. Reaction R01920. No gene is listed for this step.

Further reactions
  (S)-1-Pyrroline-5-carboxylate <=> L-Proline. L-Proline + NAD+ <=> (S)-1-Pyrroline-5-carboxylate + NADH + H+ (R01248, EC 1.5.1.2). Catalysed by pyrroline-5-carboxylate reductase: A1sIA56_06030.
  L-Glutamate 5-semialdehyde => L-Glutamate. L-Glutamate 5-semialdehyde + NAD+ + H2O <=> L-Glutamate + NADH + H+ (R00245, EC 1.2.1.88). Catalysed by RHH-type transcriptional regulator, proline utilization regulon repressor / proline dehydrogenase / delta 1-pyrroline-5-carboxylate dehydrogenase: A1sIA56_06600.
  (S)-1-Pyrroline-5-carboxylate => L-Glutamate. (S)-1-Pyrroline-5-carboxylate + NAD+ + 2 H2O <=> L-Glutamate + NADH + H+ (R00707, EC 1.2.1.88). Catalysed by RHH-type transcriptional regulator, proline utilization regulon repressor / proline dehydrogenase / delta 1-pyrroline-5-carboxylate dehydrogenase: A1sIA56_06600.
  L-1-Pyrroline-3-hydroxy-5-carboxylate => Hydroxyproline. Hydroxyproline + NAD+ <=> L-1-Pyrroline-3-hydroxy-5-carboxylate + NADH + H+ (R03291, EC 1.5.1.2). Catalysed by pyrroline-5-carboxylate reductase: A1sIA56_06030.
  L-1-Pyrroline-3-hydroxy-5-carboxylate => Hydroxyproline. Hydroxyproline + NADP+ <=> L-1-Pyrroline-3-hydroxy-5-carboxylate + NADPH + H+ (R03293, EC 1.5.1.2). Catalysed by pyrroline-5-carboxylate reductase: A1sIA56_06030.
  L-4-Hydroxyglutamate semialdehyde => L-erythro-4-Hydroxyglutamate. L-erythro-4-Hydroxyglutamate + NADH + H+ <=> L-4-Hydroxyglutamate semialdehyde + NAD+ + H2O (R05051, EC 1.2.1.88). Catalysed by RHH-type transcriptional regulator, proline utilization regulon repressor / proline dehydrogenase / delta 1-pyrroline-5-carboxylate dehydrogenase: A1sIA56_06600.
  L-erythro-4-Hydroxyglutamate => (4R)-4-Hydroxy-2-oxoglutarate. L-erythro-4-Hydroxyglutamate + 2-Oxoglutarate <=> (4R)-4-Hydroxy-2-oxoglutarate + L-Glutamate (R05052, EC 2.6.1.1). Catalysed by aspartate aminotransferase: A1sIA56_05680.
  L-1-Pyrroline-3-hydroxy-5-carboxylate => L-erythro-4-Hydroxyglutamate. L-1-Pyrroline-3-hydroxy-5-carboxylate + NAD+ + 2 H2O <=> L-erythro-4-Hydroxyglutamate + NADH + H+ (R04444, EC 1.2.1.88). Catalysed by RHH-type transcriptional regulator, proline utilization regulon repressor / proline dehydrogenase / delta 1-pyrroline-5-carboxylate dehydrogenase: A1sIA56_06600.
  L-1-Pyrroline-3-hydroxy-5-carboxylate => L-erythro-4-Hydroxyglutamate. L-1-Pyrroline-3-hydroxy-5-carboxylate + NADP+ + 2 H2O <=> L-erythro-4-Hydroxyglutamate + NADPH + H+ (R04445, EC 1.2.1.88). Catalysed by RHH-type transcriptional regulator, proline utilization regulon repressor / proline dehydrogenase / delta 1-pyrroline-5-carboxylate dehydrogenase: A1sIA56_06600.
  L-Proline <=> D-Proline (R01255, EC 5.1.1.4). Catalysed by proline racemase: A1sIA56_03715.

Name of this pathway: Arginine and proline metabolism - Candidatus Planktophila sulfonica
KEGG pathway psuf00330
Class: Metabolism > Amino acid metabolism

Modules complete in this genome
  Proline biosynthesis, glutamate => proline (M00015)
  Proline degradation, proline => glutamate (M00970)
